Protein ubiquitination in Metarhizium acridum CQMa 102

Class: Protein modification. Proteins placed by automatic annotation (unreviewed entries).

Other members. Genes: MAC_00251 (E9DR82), MAC_01585 (E9DVD7), MAC_01896 (E9DW98), MAC_02374 (E9DXM6), MAC_03119 (E9DZS1), MAC_03699 (E9E1F1), MAC_03978 (E9E280), MAC_04180 (E9E2T2), MAC_05347 (E9E649), MAC_05649 (E9E713), MAC_05765 (E9E7B7), MAC_06243 (E9E8M8), MAC_07732 (E9ECY4), MAC_08184 (E9EE86), MAC_08390 (E9EEU2), MAC_08572 (E9EFC4)
